Pathway: Biosynthesis of siderophore group nonribosomal peptides - Corynebacterium resistens
KEGG pathway crd01053
Organism: Corynebacterium resistens (Prokaryotes > Bacteria > Actinomycetota > Corynebacterium)
Derived from the reference map by orthology, which does not show that the pathway is active here.
Class: Metabolism > Metabolism of terpenoids and polyketides

## Reactions
  Chorismate <=> Isochorismate (R01717, EC 5.4.4.2). Catalysed by isochorismate synthase: menF (CRES_1358).
  2,3-Dihydroxybenzoate => Enterochelin. 6 ATP + 3 2,3-Dihydroxybenzoate + 3 L-Serine <=> Enterochelin + 6 AMP + 6 Diphosphate (R07644, EC 6.3.2.14). Catalysed by enterobactin synthetase component D / holo-[acyl-carrier protein] synthase: pptA (CRES_1231).
